AMP biosynthesis via de novo pathway in Roseivivax halotolerans

Class: Purine metabolism. Proteins placed by automatic annotation (unreviewed entries).

Sub-pathway: AMP from IMP
Step 1 of 2: adenylosuccinate synthase (EC 6.3.4.4). Genes: purA (SAMN05421853_104198, A0A1I5XXE5)
  IMP + L-aspartate + GTP = N(6)-(1,2-dicarboxyethyl)-AMP + GDP + phosphate + 2 H(+) [RHEA:15753]
Step 2 of 2: adenylosuccinate lyase (EC 4.3.2.2). Genes: SAMN05421853_103115 (A0A1I5X3I8)
  (2S)-2-[5-amino-1-(5-phospho-beta-D-ribosyl)imidazole-4-carboxamido]succinate = 5-amino-1-(5-phospho-beta-D-ribosyl)imidazole-4-carboxamide + fumarate [RHEA:23920]
  N(6)-(1,2-dicarboxyethyl)-AMP = fumarate + AMP [RHEA:16853]
